A KEGG organism pathway
Organism: Oenococcus sicerae (Prokaryotes > Bacteria > Bacilli > Oenococcus)
The steps and any description are KEGG's general ones. This genome's genes are matched to them by orthology.
Only part of this genome's gene assignments is listed here.

[Genes]
  DLJ48_00095: phospho-N-acetylmuramoyl-pentapeptide-transferase [K01000; EC 2.7.8.13]
  alr (DLJ48_02555): alanine racemase [K01775; EC 5.1.1.1]
  alr (DLJ48_03995): alanine racemase [K01775; EC 5.1.1.1]
  DLJ48_02570: UDP-N-acetylmuramoyl-tripeptide--D-alanyl-D-alanine ligase [K01929; EC 6.3.2.10]
  murG (DLJ48_00085): UDP-N-acetylglucosamine--N-acetylmuramyl-(pentapeptide) pyrophosphoryl-undecaprenol N-acetylglucosamine transferase [K02563; EC 2.4.1.227]
  DLJ48_08085: M15 family metallopeptidase [K07260; EC 3.4.17.14]

Name of this pathway: Vancomycin resistance - Oenococcus sicerae
KEGG pathway osi01502
Class: Human Diseases > Drug resistance: antimicrobial
